Organism: Digitaria exilis
Source: MapMan bin assignment (PLAZA 5.0)

Genes assigned to this bin (5):
Dexi9B01G0020680, Dexi7B01G0016890, Dexi9A01G0021160, Dexi4B01G0019180, Dexi7A01G0016260

MapMan bin: Amino acid metabolism > biosynthesis > aspartate family > aspartate-derived amino acids > lysine > hydroxy-tetrahydrodihydrodipicolinate synthase
Identifier: 4.1.2.2.3.1
Parent bin: Amino acid metabolism > biosynthesis > aspartate family > aspartate-derived amino acids > lysine
